# Cell wall organisation > pectin > rhamnogalacturonan I > biosynthesis > rhamnosyltransferase

Organism: Lonicera japonica
Source: MapMan bin assignment (PLAZA 5.0)

Genes assigned to this bin (4):
- Lj3A1034T86
- Lj4C125T1
- Lj5A136T90
- Lj9C437T16

Identifier: 21.3.2.1.1
Parent bin: Cell wall organisation > pectin > rhamnogalacturonan I > biosynthesis
